Carbohydrate-active enzymes of one genome, by CAZy family (locus or protein name [GenBank protein]).
Glycoside Hydrolases (GH) in 50 proteins; GlycosylTransferases (GT) in 38 proteins; Carbohydrate Esterases (CE) in 1 proteins; Auxiliary Activitys (AA) in 1 proteins; Carbohydrate-Binding Modules (CBM) in 13 proteins

GH1 (10): AKJ11_10705 [ALF15542.1]; AKJ11_13280 [ALF16027.1]; AKJ11_08790 [ALF15180.1]; AKJ11_09290 [ALF15277.1]; AKJ11_10685 [ALF15538.1]; AKJ11_07795 [ALF14996.1]; AKJ11_10700 [ALF15541.1]; AKJ11_11105 [ALF15618.1]; AKJ11_07790 [ALF14995.1]; AKJ11_00160 [ALF13607.1]
GH2 (1): AKJ11_10550 [ALF15512.1]
GH13 (9): AKJ11_11485 [ALF15690.1]; AKJ11_11170 [ALF15631.1]; AKJ11_12105 [ALF15803.1]; AKJ11_06115 [ALF16333.1]; AKJ11_09625 [ALF15341.1]; AKJ11_12475 [ALF15874.1]; AKJ11_12130 [ALF15808.1]; AKJ11_12175 [ALF15817.1]; AKJ11_12190 [ALF15819.1]
GH20 (1): AKJ11_11190 [ALF15635.1]
GH25 (4): AKJ11_03665 [ALF16321.1]; AKJ11_09125 [ALF15246.1]; AKJ11_07945 [ALF15021.1]; AKJ11_01185 [ALF13795.1]
GH25+CBM50 (1): AKJ11_06400 [ALF16336.1]
GH31 (1): AKJ11_10735 [ALF15546.1]
GH32 (1): AKJ11_12165 [ALF15815.1]
GH36 (1): AKJ11_10560 [ALF15514.1]
GH38 (1): AKJ11_11115 [ALF15620.1]
GH39 (1): AKJ11_01295 [ALF13815.1]
GH42 (1): AKJ11_10485 [ALF15499.1]
GH65 (3): AKJ11_03510 [ALF14210.1]; AKJ11_12140 [ALF15810.1]; AKJ11_11500 [ALF15693.1]
GH73 (3): AKJ11_07245 [ALF14890.1]; AKJ11_01100 [ALF13778.1]; AKJ11_09365 (fragment) [ALF16356.1]
GH78 (2): AKJ11_10505 [ALF15503.1]; AKJ11_10495 [ALF15501.1]
GH85+CBM32 (1): AKJ11_12145 [ALF15811.1]
GH92 (1): AKJ11_11130 [ALF15623.1]
GH125 (1): AKJ11_11120 [ALF15621.1]
GH170 (3): AKJ11_07740 [ALF14985.1]; AKJ11_12410 [ALF15861.1]; AKJ11_10680 [ALF15537.1]
GT2 (13): AKJ11_02665 [ALF14050.1]; AKJ11_03650 (fragment) [ALF14235.1]; AKJ11_01320 [ALF13820.1]; AKJ11_04920 [ALF14474.1]; AKJ11_02250 [ALF13970.1]; AKJ11_07815 [ALF15000.1]; AKJ11_05215 [ALF14532.1]; AKJ11_05040 [ALF14497.1]; AKJ11_01310 [ALF13818.1]; AKJ11_07515 [ALF14941.1]; AKJ11_12505 (fragment) [ALF16385.1]; AKJ11_03920 [ALF14286.1]; AKJ11_13155 [ALF16003.1]
GT4 (14): AKJ11_01755 [ALF13888.1]; AKJ11_01595 [ALF13872.1]; AKJ11_08070 [ALF15041.1]; AKJ11_01795 [ALF13895.1]; AKJ11_05050 [ALF14499.1]; AKJ11_06710 [ALF14787.1]; AKJ11_01800 [ALF13896.1]; AKJ11_01305 [ALF13817.1]; AKJ11_08075 [ALF15042.1]; AKJ11_01375 [ALF13828.1]; AKJ11_01600 [ALF13873.1]; AKJ11_07295 [ALF16344.1]; AKJ11_05055 [ALF14500.1]; AKJ11_01395 [ALF13832.1]
GT5 (1): AKJ11_11475 [ALF15688.1]
GT26 (1): AKJ11_13770 [ALF16108.1]
GT28 (1): AKJ11_05425 [ALF14573.1]
GT35 (1): AKJ11_11480 [ALF15689.1]
GT51 (2): AKJ11_02160 [ALF13954.1]; AKJ11_03605 [ALF14226.1]
GT101 (1): AKJ11_01315 [ALF13819.1]
GT111 (1): AKJ11_01300 [ALF13816.1]
GT119 (3): AKJ11_05205 [ALF14530.1]; AKJ11_06220 [ALF14704.1]; AKJ11_04945 [ALF14479.1]
CE9 (1): AKJ11_13760 [ALF16106.1]
AA10 (1): AKJ11_03390 [ALF14186.1]
CBM34+GH13 (1): AKJ11_07695 [ALF14976.1]
CBM48+GH13 (1): AKJ11_11460 [ALF16373.1]
CBM50 (6): AKJ11_08080 [ALF15043.1]; AKJ11_10305 [ALF15466.1]; AKJ11_08085 [ALF15044.1]; AKJ11_12665 [ALF15909.1]; AKJ11_04130 [ALF14325.1]; AKJ11_12660 [ALF15908.1]
CBM50+CBM50 (1): AKJ11_05300 [ALF14548.1]
CBM50+GHnc (2): AKJ11_08810 [ALF15184.1]; AKJ11_08805 [ALF15183.1]

Together, these records describe Lactiplantibacillus plantarum ZS2058.